Sphingolipid metabolism in Ophiocordyceps unilateralis

Class: Lipid metabolism. Proteins placed by automatic annotation (unreviewed entries).

Member: sphingolipid 4-desaturase (EC 1.14.19.17). Genes: XA68_12901 (A0A2A9PDP8)
  an N-acylsphinganine + 2 Fe(II)-[cytochrome b5] + O2 + 2 H(+) = an N-acylsphing-4-enine + 2 Fe(III)-[cytochrome b5] + 2 H2O [RHEA:46544]
Other members. Genes: XA68_16247 (A0A2A9P5B2), XA68_10069 (A0A2A9PNT7), XA68_12353 (A0A2A9PQA9)
